Organism: Corchorus olitorius. Proteins placed by automatic annotation (unreviewed entries).

Sub-pathway: L-tryptophan from chorismate
Step 4 of 5: indole-3-glycerol-phosphate synthase (EC 4.1.1.48). Genes: COLO4_19639 (A0A1R3J496)
  1-(2-carboxyphenylamino)-1-deoxy-D-ribulose 5-phosphate + H(+) = (1S,2R)-1-C-(indol-3-yl)glycerol 3-phosphate + CO2 + H2O [RHEA:23476]
Step 5 of 5: tryptophan synthase (EC 4.2.1.20). Genes: COLO4_06083 (A0A1R3KP28)
  (1S,2R)-1-C-(indol-3-yl)glycerol 3-phosphate + L-serine = D-glyceraldehyde 3-phosphate + L-tryptophan + H2O [RHEA:10532]

Not placed at a step:
Other members. Genes: COLO4_25743 (A0A1R3I081), COLO4_25626 (A0A1R3I0W9)

Pathway: L-tryptophan biosynthesis (amino-acid biosynthesis) in Corchorus olitorius.
